A KEGG organism pathway
Organism: Rhagoletis zephyria (snowberry fruit fly) (Eukaryotes > Animals > Insects > Diptera)
Genes are placed on KEGG's reference pathway by orthology. The organism may not use every step.

## Reactions
- OPC8-CoA => trans-2-Enoyl-OPC8-CoA. OPC8-CoA + FAD <=> trans-2-Enoyl-OPC8-CoA + FADH2 (R07888, EC 1.3.3.6). Catalysed by acyl-CoA oxidase: LOC108366627 (108366627), Acox3 (108366870), ACOX1 (108369619), LOC108379962 (108379962), LOC108361270 (108361270), LOC108374335 (108374335), LOC108375132 (108375132).
- OPC6-CoA => trans-2-Enoyl-OPC6-CoA. OPC6-CoA + FAD <=> trans-2-Enoyl-OPC6-CoA + FADH2 (R07892, EC 1.3.3.6). Catalysed by acyl-CoA oxidase: LOC108366627, Acox3, ACOX1, LOC108379962, LOC108361270, LOC108374335, LOC108375132.
- OPC4-CoA => trans-2-Enoyl-OPC4-CoA. OPC4-CoA + FAD <=> trans-2-Enoyl-OPC4-CoA + FADH2 (R07896, EC 1.3.3.6). Catalysed by acyl-CoA oxidase: LOC108366627, Acox3, ACOX1, LOC108379962, LOC108361270, LOC108374335, LOC108375132.
- Phosphatidylcholine => (9Z,12Z,15Z)-Octadecatrienoic acid. Phosphatidylcholine + H2O <=> 1-Acyl-sn-glycero-3-phosphocholine + (9Z,12Z,15Z)-Octadecatrienoic acid (R07859, EC 3.1.1.4). Catalysed by secretory phospholipase A2: LOC108378186 (108378186), LOC108359928 (108359928), LOC108361052 (108361052), LOC108361053 (108361053); calcium-independent phospholipase A2: iPLA2-VIA (108363985).

The pathway described above: alpha-Linolenic acid metabolism - Rhagoletis zephyria (snowberry fruit fly)
KEGG pathway rze00592
Class: Metabolism > Lipid metabolism
